Organism: Mus musculus (translated from human by orthology)
Evidence: text mining, prediction, high-throughput screens or automatic expansion of pathway diagrams; not curated as such by hand

Text-mined or predicted regulation:
- Sp1 induces transcription of [this gene product] [ExTRI; PMID 15175554]
- Tp53 (Cellular tumor antigen p53) induces transcription of [this gene product] [ExTRI; PMID 23867003]
- Transcription factors without a cited paper, each regulates transcription of [this gene product]: Cebpa, Ctcf, Egr1, Esr1, Fos, Foxa1, Gata3, Hnf4a, Tfap2c [PAZAR, DoRothEA confidence D]; Ets1, Gata2 [ARACNe-GTEx, PAZAR, DoRothEA confidence D]; Hoxa9, Rfx1 [ReMap, DoRothEA confidence D]

Target: Nlrp1b
Identifier: Q2LKV2
Protein name: NACHT, LRR and PYD domains-containing protein 1b allele 4